Histidine metabolism in Pacificibacter marinus DSM 25228
Subsystem of EMBL GEMs Pacificibacter marinus DSM 25228, a genome-scale metabolic model of Pacificibacter marinus DSM 25228. It holds 11 reactions and 13 genes.
The model file names no subsystems; reactions are grouped by the subsystem or pathway that their identifiers have in BiGG, VMH, KEGG or MetaCyc, so a group may be only a fragment of its pathway.

- H2O + N-Formyl-L-glutamate => Formate + L-Glutamate + 2 H+ in the cytosol. N-Formyl-L-glutamate amidohydrolase (EC 3.5.1.68), encoded by WP_085850312.1.
- L-Glutamate + 3-(Imidazol-4-yl)-2-oxopropyl phosphate => 2-Oxoglutarate + L-Histidinol phosphate in the cytosol. Histidinol-phosphate transaminase (EC 2.6.1.9), encoded by WP_085847028.1 or WP_085849429.1.
- H2O + L-Histidinol phosphate => L-Histidinol + Phosphate in the cytosol. Histidinol-phosphatase (EC 3.1.3.15), encoded by WP_085849420.1.
- H2O + L-Histidinol + 2 NAD+ => 3 H+ + L-Histidine + 2 NADH in the cytosol. Histidinol dehydrogenase (EC 1.1.1.23), encoded by WP_085850824.1.
- ATP + Alpha-D-Ribose 5-phosphate <=> AMP + H+ + 5-Phospho-alpha-D-ribose 1-diphosphate in the cytosol. Phosphoribosylpyrophosphate synthetase (EC 2.7.6.1), encoded by WP_085847041.1.
- ATP + 5-Phospho-alpha-D-ribose 1-diphosphate => Diphosphate + 1-(5-Phosphoribosyl)-ATP in the cytosol. ATP phosphoribosyltransferase (EC 2.4.2.17), encoded by WP_085848590.1.
- H2O + 1-(5-Phosphoribosyl)-ATP => H+ + Diphosphate + 1-(5-Phosphoribosyl)-AMP in the cytosol. Phosphoribosyl-ATP pyrophosphatase (EC 3.6.1.31), encoded by WP_085849059.1 or WP_085850489.1.
- H2O + 1-(5-Phosphoribosyl)-AMP => 1-(5-Phosphoribosyl)-5-[(5-phosphoribosylamino)methylideneamino]imidazole-4-carboxamide in the cytosol. Phosphoribosyl-AMP cyclohydrolase (EC 3.5.4.19), encoded by WP_085850489.1.
- 1-(5-Phosphoribosyl)-5-[(5-phosphoribosylamino)methylideneamino]imidazole-4-carboxamide <=> 5-[(5-phospho-1-deoxyribulos-1-ylamino)methylideneamino]-1-(5-phosphoribosyl)imidazole-4-carboxamide in the cytosol. 1-(5-phosphoribosyl)-5-[(5-phosphoribosylamino)methylideneamino)imidazole-4-carboxamide isomerase (EC 5.3.1.16), encoded by WP_085849056.1.
- L-Glutamine + 5-[(5-phospho-1-deoxyribulos-1-ylamino)methylideneamino]-1-(5-phosphoribosyl)imidazole-4-carboxamide => 5-Amino-1-(5-Phospho-D-ribosyl)imidazole-4-carboxamide + D-erythro-1-(Imidazol-4-yl)glycerol 3-phosphate + L-Glutamate + H+ in the cytosol. Imidazole-glycerol-3-phosphate synthase (EC 4.1.3.-), encoded by WP_085849058.1 or (WP_085849053.1 and WP_085849058.1).
- D-erythro-1-(Imidazol-4-yl)glycerol 3-phosphate => H2O + 3-(Imidazol-4-yl)-2-oxopropyl phosphate in the cytosol. Imidazoleglycerol-phosphate dehydratase (EC 4.2.1.19), encoded by WP_085849052.1.

Genes: WP_085848590.1, WP_085850824.1, WP_085849420.1, WP_085847028.1, WP_085849429.1, WP_085849058.1, WP_085849053.1, WP_085849052.1, WP_085850312.1, WP_085850489.1, WP_085849059.1, WP_085849056.1, WP_085847041.1